Lipoprotein biosynthesis (signal peptide cleavage) in Tindallia californiensis

Class: Protein modification. Proteins placed by automatic annotation (unreviewed entries).

Other members. Genes: lspA (SAMN05192546_10240, A0A1H3JNU8)
